Organism: Beta vulgaris subsp. vulgaris
Source: MapMan bin assignment (MapMan store resource 534)

Genes assigned to this bin (1):
- bv6_150990_qskt

MapMan bin: Protein biosynthesis > organelle machinery > plastidial ribosome biogenesis > plastidial ribosome-associated proteins > ribosome biogenesis factor (RsgA)
Identifier: 17.6.2.4.4
Parent bin: Protein biosynthesis > organelle machinery > plastidial ribosome biogenesis > plastidial ribosome-associated proteins
